Folate biosynthesis - Parasphingopyxis sp. CP4
KEGG pathway parp00790
Organism: Parasphingopyxis sp. CP4 (Prokaryotes > Bacteria > Alphaproteobacteria > Parasphingopyxis)
Genes are placed on KEGG's reference pathway by orthology. The organism may not use every step.
Class: Metabolism > Metabolism of cofactors and vitamins

Tetrahydrofolate biosynthesis, GTP => THF (module M00126, complete in this genome)
Step 1: GTP => Formamidopyrimidine nucleoside triphosphate. GTP + H2O <=> Formamidopyrimidine nucleoside triphosphate (R00428, EC 3.5.4.16). Catalysed by GTP cyclohydrolase IA: folE (HFP51_02575).
Step 2: Formamidopyrimidine nucleoside triphosphate => 2,5-Diaminopyrimidine nucleoside triphosphate. Formamidopyrimidine nucleoside triphosphate + H2O <=> 2,5-Diaminopyrimidine nucleoside triphosphate + Formate (R05046, EC 3.5.4.16). Catalysed by GTP cyclohydrolase IA: folE.
Step 3: 2,5-Diaminopyrimidine nucleoside triphosphate <=> 2,5-Diamino-6-(5'-triphosphoryl-3',4'-trihydroxy-2'-oxopentyl)-amino-4-oxopyrimidine (R05048, EC 3.5.4.16). Catalysed by GTP cyclohydrolase IA: folE.
Step 4: 2,5-Diamino-6-(5'-triphosphoryl-3',4'-trihydroxy-2'-oxopentyl)-amino-4-oxopyrimidine => 7,8-Dihydroneopterin 3'-triphosphate. 7,8-Dihydroneopterin 3'-triphosphate + H2O <=> 2,5-Diamino-6-(5'-triphosphoryl-3',4'-trihydroxy-2'-oxopentyl)-amino-4-oxopyrimidine (R04639, EC 3.5.4.16). Catalysed by GTP cyclohydrolase IA: folE.
Step 5: 7,8-Dihydroneopterin 3'-triphosphate => Dihydroneopterin phosphate. Reaction R04638. No gene is listed for this step.
Step 6: Dihydroneopterin phosphate => 7,8-Dihydroneopterin. Reaction R04621. No gene is listed for this step.
Alternative to steps 5-6: 7,8-Dihydroneopterin 3'-triphosphate => 7,8-Dihydroneopterin. 7,8-Dihydroneopterin 3'-triphosphate + 3 H2O <=> 7,8-Dihydroneopterin + 3 Orthophosphate (R04620, EC 3.1.3.1). Catalysed by alkaline phosphatase D: HFP51_01530, HFP51_13850.
Step 7: 7,8-Dihydroneopterin => 6-(Hydroxymethyl)-7,8-dihydropterin. 7,8-Dihydroneopterin <=> Glycolaldehyde + 6-(Hydroxymethyl)-7,8-dihydropterin (R03504, EC 4.1.2.25). Catalysed by 7,8-dihydroneopterin aldolase/epimerase/oxygenase: HFP51_01350.
Step 8: 6-(Hydroxymethyl)-7,8-dihydropterin => 6-Hydroxymethyl-7,8-dihydropterin diphosphate. ATP + 6-(Hydroxymethyl)-7,8-dihydropterin <=> AMP + 6-Hydroxymethyl-7,8-dihydropterin diphosphate (R03503, EC 2.7.6.3). Catalysed by 2-amino-4-hydroxy-6-hydroxymethyldihydropteridine diphosphokinase: folK (HFP51_06010).
Step 9: From the product of step 7: 6-(Hydroxymethyl)-7,8-dihydropterin => Dihydropteroate. 6-(Hydroxymethyl)-7,8-dihydropterin + 4-Aminobenzoate <=> Dihydropteroate + H2O (R03066, EC 2.5.1.15). Catalysed by dihydropteroate synthase: folP (HFP51_01790).
Step 10: From the product of step 8: 6-Hydroxymethyl-7,8-dihydropterin diphosphate => Dihydropteroate. 6-Hydroxymethyl-7,8-dihydropterin diphosphate + 4-Aminobenzoate <=> Diphosphate + Dihydropteroate (R03067, EC 2.5.1.15). Catalysed by dihydropteroate synthase: folP.
Step 11: Dihydropteroate => Dihydrofolate. ATP + Dihydropteroate + L-Glutamate <=> ADP + Orthophosphate + Dihydrofolate (R02237, EC 6.3.2.12, 6.3.2.17). Catalysed by dihydrofolate synthase / folylpolyglutamate synthase: HFP51_03775.
Step 12: Dihydrofolate <=> Tetrahydrofolate. Tetrahydrofolate + NAD+ <=> Dihydrofolate + NADH + H+ (R00936, EC 1.5.1.3). Catalysed by dihydrofolate reductase: HFP51_00830. Alternatively: Tetrahydrofolate + NADP+ <=> Dihydrofolate + NADPH + H+ (R00939, EC 1.5.1.3). Catalysed by dihydrofolate reductase: HFP51_00830.

Molybdenum cofactor biosynthesis, GTP => molybdenum cofactor (module M00880, complete in this genome)
Step 1: GTP => (8S)-3',8-Cyclo-7,8-dihydroguanosine 5'-triphosphate. GTP + S-Adenosyl-L-methionine + Reduced acceptor <=> (8S)-3',8-Cyclo-7,8-dihydroguanosine 5'-triphosphate + 5'-Deoxyadenosine + L-Methionine + Acceptor (R09394, EC 4.1.99.22). Catalysed by GTP 3',8-cyclase: moaA (HFP51_04840).
Step 2: (8S)-3',8-Cyclo-7,8-dihydroguanosine 5'-triphosphate => Precursor Z. (8S)-3',8-Cyclo-7,8-dihydroguanosine 5'-triphosphate + H2O <=> Precursor Z + Diphosphate (R11372, EC 4.6.1.17). Catalysed by cyclic pyranopterin monophosphate synthase: moaC (HFP51_05440).
Step 3: Precursor Z => Molybdopterin. Precursor Z + 2 Thiocarboxy-[sulfur-carrier protein] <=> Molybdopterin + 2 Sulfur-carrier protein (R09395, EC 2.8.1.12). Catalysed by molybdopterin synthase catalytic subunit: HFP51_06810.
Step 4: Molybdopterin => Adenylated molybdopterin. ATP + Molybdopterin <=> Diphosphate + Adenylated molybdopterin (R09726, EC 2.7.7.75). Catalysed by molybdopterin adenylyltransferase: moaB (HFP51_05305).
Step 5: Adenylated molybdopterin => Molybdoenzyme molybdenum cofactor. Adenylated molybdopterin + Molybdate <=> Molybdoenzyme molybdenum cofactor + AMP + H2O (R09735, EC 2.10.1.1). Catalysed by molybdopterin molybdotransferase: HFP51_05445.

PreQ1 biosynthesis, GTP => 7-Aminomethyl-7-deazaguanine (module M00988, partly present)
Step 1: GTP => Formamidopyrimidine nucleoside triphosphate. Reaction R00428 (folE), as in step 1 of module M00126.
Step 2: Formamidopyrimidine nucleoside triphosphate => 2,5-Diaminopyrimidine nucleoside triphosphate. Reaction R05046 (folE), as in step 2 of module M00126.
Step 3: 2,5-Diaminopyrimidine nucleoside triphosphate => 2,5-Diamino-6-(5'-triphosphoryl-3',4'-trihydroxy-2'-oxopentyl)-amino-4-oxopyrimidine. Reaction R05048 (folE), as in step 3 of module M00126.
Step 4: 2,5-Diamino-6-(5'-triphosphoryl-3',4'-trihydroxy-2'-oxopentyl)-amino-4-oxopyrimidine => 7,8-Dihydroneopterin 3'-triphosphate. Reaction R04639 (folE), as in step 4 of module M00126.
Step 5: 7,8-Dihydroneopterin 3'-triphosphate => 6-Carboxy-5,6,7,8-tetrahydropterin. Reaction R09959. No gene is listed for this step.
Step 6: 6-Carboxy-5,6,7,8-tetrahydropterin => 7-Carboxy-7-carbaguanine. 6-Carboxy-5,6,7,8-tetrahydropterin <=> 7-Carboxy-7-carbaguanine + Ammonia (R10002, EC 4.3.99.3). Catalysed by 7-carboxy-7-deazaguanine synthase: queE (HFP51_06260).
Step 7: 7-Carboxy-7-carbaguanine => 7-Cyano-7-carbaguanine. 2 ATP + Ammonia + 7-Carboxy-7-carbaguanine <=> 2 AMP + 2 Diphosphate + 7-Cyano-7-carbaguanine (R09978, EC 6.3.4.20). Catalysed by 7-cyano-7-deazaguanine synthase: queC (HFP51_06265).
Step 8: 7-Cyano-7-carbaguanine => 7-Aminomethyl-7-carbaguanine. 7-Aminomethyl-7-carbaguanine + 2 NADP+ <=> 7-Cyano-7-carbaguanine + 2 NADPH + 2 H+ (R07605, EC 1.7.1.13). Catalysed by 7-cyano-7-deazaguanine reductase: queF (HFP51_00755).

Further reactions
GTP => 2,5-Diamino-6-(5-phospho-D-ribosylamino)pyrimidin-4(3H)-one. GTP + 4 H2O <=> Formate + 2,5-Diamino-6-(5-phospho-D-ribosylamino)pyrimidin-4(3H)-one + 2 Orthophosphate (R00425, EC 3.5.4.25). Catalysed by GTP cyclohydrolase II: ribA (HFP51_11345); 3,4-dihydroxy 2-butanone 4-phosphate synthase / GTP cyclohydrolase II: ribB (HFP51_10955).
7,8-Dihydroneopterin => 7,8-Dihydroxanthopterin. 7,8-Dihydroneopterin + Oxygen <=> 7,8-Dihydroxanthopterin + Formate + Glycolaldehyde (R11037, EC 1.13.11.81). Catalysed by 7,8-dihydroneopterin aldolase/epimerase/oxygenase: HFP51_01350.
7,8-Dihydroneopterin <=> 7,8-Dihydromonapterin (R11073, EC 5.1.99.8). Catalysed by 7,8-dihydroneopterin aldolase/epimerase/oxygenase: HFP51_01350.
Dihydrofolate <=> Folate. Dihydrofolate + NAD+ <=> Folate + NADH + H+ (R02235, EC 1.5.1.3). Catalysed by dihydrofolate reductase: HFP51_00830.
Folate => Tetrahydrofolate. Tetrahydrofolate + 2 NAD+ <=> Folate + 2 NADH + 2 H+ (R00937, EC 1.5.1.3). Catalysed by dihydrofolate reductase: HFP51_00830.
Tetrahydrofolate <=> THF-L-glutamate. ATP + Tetrahydrofolate + L-Glutamate <=> ADP + Orthophosphate + THF-L-glutamate (R00942, EC 6.3.2.17). Catalysed by dihydrofolate synthase / folylpolyglutamate synthase: HFP51_03775.
Folate => Tetrahydrofolate. Tetrahydrofolate + 2 NADP+ <=> Folate + 2 NADPH + 2 H+ (R00940, EC 1.5.1.3). Catalysed by dihydrofolate reductase: HFP51_00830.
Dihydrofolate <=> Folate. Dihydrofolate + NADP+ <=> Folate + NADPH + H+ (R02236, EC 1.5.1.3). Catalysed by dihydrofolate reductase: HFP51_00830.
Tetrahydrobiopterin => 4a-Hydroxytetrahydrobiopterin. L-Phenylalanine + Tetrahydrobiopterin + Oxygen <=> L-Tyrosine + 4a-Hydroxytetrahydrobiopterin (R07211, EC 1.14.16.1). Catalysed by phenylalanine-4-hydroxylase: HFP51_08465.
4a-Hydroxytetrahydrobiopterin => Dihydrobiopterin. 4a-Hydroxytetrahydrobiopterin <=> Dihydrobiopterin + H2O (R04734, EC 4.2.1.96). Catalysed by 4a-hydroxytetrahydrobiopterin dehydratase: HFP51_09000.
7,8-Dihydrobiopterin => Tetrahydrobiopterin. Tetrahydrobiopterin + NADP+ <=> 7,8-Dihydrobiopterin + NADPH + H+ (R11765, EC 1.5.1.3). Catalysed by dihydrofolate reductase: HFP51_00830.
Molybdoenzyme molybdenum cofactor => Guanylyl molybdenum cofactor. Molybdoenzyme molybdenum cofactor + GTP <=> Guanylyl molybdenum cofactor + Diphosphate (R11581, EC 2.7.7.77). Catalysed by molybdenum cofactor guanylyltransferase: HFP51_10080.
Molybdoenzyme molybdenum cofactor => Cytidylyl molybdenum cofactor. Molybdoenzyme molybdenum cofactor + CTP <=> Cytidylyl molybdenum cofactor + Diphosphate (R11582, EC 2.7.7.76). Catalysed by molybdenum cofactor cytidylyltransferase: HFP51_03910.
Chorismate => 4-Amino-4-deoxychorismate. Chorismate + L-Glutamine <=> 4-Amino-4-deoxychorismate + L-Glutamate (R01716, EC 2.6.1.85). Catalysed by para-aminobenzoate synthetase / 4-amino-4-deoxychorismate lyase: pabB (HFP51_09210).
4-Amino-4-deoxychorismate => 4-Aminobenzoate. 4-Amino-4-deoxychorismate <=> 4-Aminobenzoate + Pyruvate (R05553, EC 4.1.3.38). Catalysed by para-aminobenzoate synthetase / 4-amino-4-deoxychorismate lyase: pabB.
THF-polyglutamate <=> THF-polyglutamate. ATP + THF-polyglutamate(n) + L-Glutamate <=> ADP + Orthophosphate + THF-polyglutamate(n+1) (R04241, EC 6.3.2.17). Catalysed by dihydrofolate synthase / folylpolyglutamate synthase: HFP51_03775.

Compounds on the reference map, across all species
GTP; Tetrahydrofolate; 5-Phospho-alpha-D-ribose 1-diphosphate; 4-Hydroxybenzoate; Chorismate; Glycolaldehyde; Dihydrobiopterin; Tetrahydrobiopterin; Dihydrofolate; Folate; 4-Aminobenzoate; Sepiapterin; Dihydropteroate; 5,6,7,8-Tetrahydromethanopterin; 6-(Hydroxymethyl)-7,8-dihydropterin; 2,5-Diamino-6-(5-phospho-D-ribosylamino)pyrimidin-4(3H)-one; Pyrimidodiazepine; 7,8-Dihydrobiopterin; THF-polyglutamate; 6-Pyruvoyltetrahydropterin; 6-Lactoyl-5,6,7,8-tetrahydropterin; 6-Hydroxymethyl-7,8-dihydropterin diphosphate; 7,8-Dihydroneopterin; 7,8-Dihydroneopterin 3'-triphosphate; Formamidopyrimidine nucleoside triphosphate; 2,5-Diaminopyrimidine nucleoside triphosphate; Molybdopterin; Dihydroneopterin phosphate; Neopterin; 7,8-Dihydromethanopterin; 2,5-Diamino-6-(5'-triphosphoryl-3',4'-trihydroxy-2'-oxopentyl)-amino-4-oxopyrimidine; Biopterin; THF-L-glutamate; 4-Amino-4-deoxychorismate; 4a-Hydroxytetrahydrobiopterin; 7-Cyano-7-carbaguanine; 7-Aminomethyl-7-carbaguanine; Molybdoenzyme molybdenum cofactor; Precursor Z; Tetrahydrosarcinapterin; Adenylated molybdopterin; Guanylyl molybdenum cofactor; 6-Carboxy-5,6,7,8-tetrahydropterin; 7-Carboxy-7-carbaguanine; L-threo-Tetrahydrobiopterin; 4-(beta-D-Ribofuranosyl)aniline 5'-phosphate; N-[(7,8-Dihydropterin-6-yl)methyl]-4-(beta-D-ribofuranosyl)aniline 5'-phosphate; 7,8-Dihydroneopterin 2'-phosphate; 7,8-Dihydroneopterin 2',3'-cyclic phosphate; 5,6,7,8-Tetrahydromonapterin; 7,8-Dihydromonapterin; 7,8-Dihydroxanthopterin; 7,8-Dihydromonapterin 3'-triphosphate; 4-(beta-D-Ribofuranosyl)phenol 5'-phosphate; (8S)-3',8-Cyclo-7,8-dihydroguanosine 5'-triphosphate; Cytidylyl molybdenum cofactor; Thio-molybdenum cofactor; 6-(1'-Hydroxy-2'-oxopropyl)-tetrahydropterin

Modules complete in this genome
Tetrahydrofolate biosynthesis, GTP => THF (M00126)
Molybdenum cofactor biosynthesis, GTP => molybdenum cofactor (M00880)

Related pathways
Purine metabolism; Benzoate degradation; Phenylalanine, tyrosine and tryptophan biosynthesis; One carbon pool by folate; Methane metabolism
